Pathway: Nicotinate and nicotinamide metabolism - Luteibacter pinisoli
KEGG pathway lpy00760
Organism: Luteibacter pinisoli (Prokaryotes > Bacteria > other Gammaproteobacteria > Luteibacter)
The steps and any description are KEGG's general ones. This genome's genes are matched to them by orthology.
Class: Metabolism > Metabolism of cofactors and vitamins

## NAD biosynthesis, aspartate => quinolinate => NAD (module M00115, partly present)
1) L-Aspartate => Iminoaspartate. Reaction R00481 or R07410 or R07407. No gene is listed for this step.
2) Iminoaspartate => Quinolinate. Reaction R04292. No gene is listed for this step.
3) Quinolinate => Nicotinate D-ribonucleotide. Nicotinate D-ribonucleotide + Diphosphate + CO2 <=> Quinolinate + 5-Phospho-alpha-D-ribose 1-diphosphate (R03348, EC 2.4.2.19). Catalysed by nicotinate-nucleotide pyrophosphorylase (carboxylating): nadC (FIV34_06235).
4) Nicotinate D-ribonucleotide <=> Deamino-NAD+. ATP + Nicotinate D-ribonucleotide <=> Diphosphate + Deamino-NAD+ (R03005, EC 2.7.7.18). Catalysed by nicotinate-nucleotide adenylyltransferase: nadD (FIV34_05630).
5) Deamino-NAD+ => NAD+. ATP + Deamino-NAD+ + L-Glutamine + H2O <=> AMP + Diphosphate + NAD+ + L-Glutamate (R00257, EC 6.3.5.1). Catalysed by NAD+ synthase (glutamine-hydrolysing): FIV34_17115.

## Further reactions
  Succinate semialdehyde => Succinate. Succinate semialdehyde + NAD+ + H2O <=> Succinate + NADH + H+ (R00713, EC 1.2.1.16). Catalysed by succinate-semialdehyde dehydrogenase / glutarate-semialdehyde dehydrogenase: FIV34_09915, FIV34_09975.
  Succinate semialdehyde => Succinate. Succinate semialdehyde + NADP+ + H2O <=> Succinate + NADPH + H+ (R00714, EC 1.2.1.16, 1.2.1.79). Catalysed by succinate-semialdehyde dehydrogenase / glutarate-semialdehyde dehydrogenase: FIV34_09915, FIV34_09975.
  Nicotinate D-ribonucleotide <=> Nicotinate. Nicotinate D-ribonucleotide + Diphosphate + ADP + Orthophosphate <=> Nicotinate + 5-Phospho-alpha-D-ribose 1-diphosphate + ATP + H2O + H+ (R01724, EC 6.3.4.21). Catalysed by nicotinate phosphoribosyltransferase: pncB (FIV34_08990).
  Nicotinate D-ribonucleotide => Nicotinate D-ribonucleoside. Nicotinate D-ribonucleotide + H2O <=> Nicotinate D-ribonucleoside + Orthophosphate (R03346, EC 3.1.3.5). Catalysed by 5'-nucleotidase: FIV34_14955; 5'-nucleotidase: FIV34_03115; 5'/3'-nucleotidase: surE (FIV34_13810).
  Deamino-NAD+ => Nicotinate D-ribonucleotide. Deamino-NAD+ + H2O <=> AMP + Nicotinate D-ribonucleotide (R03004, EC 3.6.1.22, 3.6.1.9). Catalysed by NAD+ diphosphatase: nudC (FIV34_01445); nucleoside triphosphate diphosphatase: mazG (FIV34_16620).
  NAD+ => Nicotinamide D-ribonucleotide. NAD+ + H2O <=> AMP + Nicotinamide D-ribonucleotide (R00103, EC 3.6.1.22, 3.6.1.9). Catalysed by NAD+ diphosphatase: nudC; nucleoside triphosphate diphosphatase: mazG.
  Nicotinamide D-ribonucleotide <=> NAD+. ATP + Nicotinamide D-ribonucleotide <=> Diphosphate + NAD+ (R00137, EC 2.7.7.18). Catalysed by nicotinate-nucleotide adenylyltransferase: nadD.
  NAD+ => NADP+. ATP + NAD+ <=> ADP + NADP+ (R00104, EC 2.7.1.23). Catalysed by NAD+ kinase: FIV34_14960.
  Nicotinamide D-ribonucleotide <=> Nicotinamide. Nicotinamide D-ribonucleotide + Diphosphate <=> Nicotinamide + 5-Phospho-alpha-D-ribose 1-diphosphate (R01271, EC 2.4.2.12). Catalysed by nicotinamide phosphoribosyltransferase: FIV34_14335.
  Nicotinamide D-ribonucleotide => Nicotinate D-ribonucleotide. Nicotinamide D-ribonucleotide + H2O <=> Nicotinate D-ribonucleotide + Ammonia (R02322, EC 3.5.1.42). Catalysed by nicotinamide-nucleotide amidase: FIV34_06825.
  Nicotinamide D-ribonucleotide => Nicotinamide-beta-riboside. Nicotinamide D-ribonucleotide + H2O <=> Nicotinamide-beta-riboside + Orthophosphate (R02323, EC 3.1.3.5). Catalysed by 5'-nucleotidase: FIV34_14955; 5'-nucleotidase: FIV34_03115; 5'/3'-nucleotidase: surE.
